Pathway: Nucleotide excision repair - Halarcobacter bivalviorum
KEGG pathway hbv03420
Organism: Halarcobacter bivalviorum (Prokaryotes > Bacteria > Campylobacterota > Halarcobacter)
Projected from a reference pathway through KEGG orthologs, so not all of it need apply to this organism.
Class: Genetic Information Processing > Replication and repair

[Genes]
  ligA (ABIV_1131): DNA ligase, NAD-dependent [K01972; EC 6.5.1.2]
  rep (ABIV_0648): ATP-dependent DNA helicase [K03657; EC 5.6.2.4]
  ABIV_2249: UvrD/REP family helicase [K03657; EC 5.6.2.4]
  uvrA (ABIV_1531): excinuclease ABC subunit A [K03701]
  uvrB (ABIV_1815): excinuclease ABC subunit B [K03702]
  uvrC (ABIV_0705): excinuclease ABC subunit C [K03703]
  mfd (ABIV_2059): transcription-repair coupling factor [K03723; EC 5.6.2.4]
